palmitate biosynthesis II (bacteria and plant cytoplasm) in Chlorella ohadii
Subsystem of Chlorella Ohadii GEM (fayazsoleymani/c_ohadii_GEM), a genome-scale metabolic model of Chlorella ohadii. It holds 29 reactions and 18 genes.

1. (3R)-3-hydroxybutanoyl-[acyl-carrier protein] dehydratase;(3R)-3-hydroxybutanoyl-[acp] dehydratase;(R)-3-hydroxybutanoyl-[acyl-carrier protein] hydro-lyase, EC 4.2.1.59
   Beta-3-hydroxybutyryl-ACPs → Crotonyl-ACPs + H2O  (chloroplast)
   Genes: KAI7835759.1

2. crotonyl-[acyl-carrier-protein] reductase (NADH);crotonyl-[acp] reductase, EC 1.3.1.9
   Crotonyl-ACPs + H+ + NADH → NAD+ + Butanoyl-ACPs  (chloroplast)
   Genes: KAI7843055.1

3. beta-ketohexanoyl-[acp] synthase;butyryl-[acp]:malonyl-[acyl-carrier protein] C-acyltransferase (decarboxylating);3-oxo-hexanoyl-[acp] synthase, EC 2.3.1.179, 2.3.1.41
   H+ + Malonyl-[acyl-carrier protein] + Butanoyl-ACPs → 3-oxo-hexanoyl-ACPs + CO2 + Acyl-carrier protein  (chloroplast)
   Genes: KAI7840744.1 or KAI7840743.1

4. 3-oxotehexanoyl-[acyl-carrier protein] reductase;(R)-3-hydroxyhexanoyl-[acp] reductase;(R)-3-hydroxyhexanoyl-[acyl-carrier-protein]:NADP+ oxidoreductase_chloroplast, EC 1.1.1.100
   3-oxo-hexanoyl-ACPs + H+ + NADPH → R-3-hydroxyhexanoyl-ACPs + NADP+  (chloroplast)
   Genes: KAI7836863.1 or KAI7842249.1

5. (3R)-3-hydroxyhexanoyl-[acp] dehydratase;(R)3-hydroxyhexanoyl-[acp]-[acyl-carrier protein]hydro-lyase (trans-hex-2-enoyl-[acyl-carrier-protein]-forming);(3R)-3-hydroxyhexanoyl-[acyl-carrier protein] dehydratase;(R)-3-hydroxyhexanoyl-[acp] dehydratase, EC 4.2.1.59
   R-3-hydroxyhexanoyl-ACPs → Hex-2-enoyl-ACPs + H2O  (chloroplast)
   Genes: KAI7835759.1

6. hexanoyl-[acp] reductase;hexanoyl-[acyl-carrier-protein] reductase, EC 1.3.1.9
   Hex-2-enoyl-ACPs + H+ + NADH → NAD+ + Hexanoyl-ACPs  (chloroplast)
   Genes: KAI7843055.1

7. 3-oxo-octanoyl-[acp] synthase;hexanoyl-[acp]:malonyl-[acyl-carrier protein] C-acyltransferase (decarboxylating);beta-ketooctanoyl-[acp] synthase, EC 2.3.1.179, 2.3.1.41
   H+ + Malonyl-[acyl-carrier protein] + Hexanoyl-ACPs → CO2 + 3-Oxo-octanoyl-ACPs + Acyl-carrier protein  (chloroplast)
   Genes: KAI7840744.1 or KAI7840743.1

8. (R)-3-hydroxyoctanoyl-[acp] reductase;(R)-3-hydroxyoctanoyl-[acyl-carrier-protein]:NADP+ oxidoreductase;3-oxooctanoyl-[acyl-carrier protein] reductase_chloroplast, EC 1.1.1.100
   H+ + NADPH + 3-Oxo-octanoyl-ACPs → NADP+ + 3-Hydroxy-octanoyl-ACPs  (chloroplast)
   Genes: KAI7836863.1 or KAI7842249.1

9. (3R)-3-hydroxyoctanoyl-[acyl-carrier protein] dehydratase;(3R)-3-hydroxyoctanoyl-[acp] dehydratase;(R)3-hydroxyoctanoyl-[acp]-[acyl-carrier protein]hydro-lyase (trans-oct-2-enoyl-[acyl-carrier-protein]-forming), EC 4.2.1.59
   3-Hydroxy-octanoyl-ACPs → 2-Octenoyl-ACPs + H2O  (chloroplast)
   Genes: KAI7835759.1

10. octanoyl-[acp] reductase;octanoyl-[acyl-carrier-protein] reductase, EC 1.3.1.9
   2-Octenoyl-ACPs + H+ + NADH → Octanoyl-ACPs + NAD+  (chloroplast)
   Genes: KAI7843055.1

11. beta-ketodecanoyl-[acp] synthase;octanoyl-[acp]:malonyl-[acyl-carrier protein] C-acyltransferase (decarboxylating);3-oxodecanoyl-[acp] synthase, EC 2.3.1.179, 2.3.1.41
   Octanoyl-ACPs + H+ + Malonyl-[acyl-carrier protein] → CO2 + 3-oxo-decanoyl-ACPs + Acyl-carrier protein  (chloroplast)
   Genes: KAI7840744.1 or KAI7840743.1

12. 3-oxodecanoyl-[acyl-carrier protein] reductase;(R)-3-hydroxydecanoyl-[acp] reductase;(R)-3-hydroxydecanoyl-[acyl-carrier-protein]:NADP+ oxidoreductase_chloroplast, EC 1.1.1.100
   H+ + NADPH + 3-oxo-decanoyl-ACPs → NADP+ + Beta-hydroxydecanoyl-ACPs  (chloroplast)
   Genes: KAI7836863.1 or KAI7842249.1

13. (R)-3-hydroxydecanoyl-[acp] dehydratase;(3R)-3-hydroxydecanoyl-[acyl-carrier protein] dehydratase;3-hydroxydecanoyl-[acp] dehydrase;(3R)-3-hydroxydecanoyl-[acp] dehydratase;(R)3-hydroxydecenoyl-[acp]-[acyl-carrier protein]hydro-lyase (trans-Delta2-decenoyl-[acyl-carrier-protein]-forming), EC 4.2.1.59
   Beta-hydroxydecanoyl-ACPs → Trans-D2-decenoyl-ACPs + H2O  (chloroplast)
   Genes: KAI7835759.1

14. decanoyl-[acyl-carrier-protein] reductase;decanoyl-[acp] reductase, EC 1.3.1.9
   Trans-D2-decenoyl-ACPs + H+ + NADH → NAD+ + Decanoyl-ACPs  (chloroplast)
   Genes: KAI7843055.1

15. 3-oxo-dodecanoyl-[acp] synthase;beta-ketododecanoyl-[acp] synthase;decanoyl-[acp]:malonyl-[acyl-carrier protein] C-acyltransferase (decarboxylating), EC 2.3.1.179, 2.3.1.41
   H+ + Malonyl-[acyl-carrier protein] + Decanoyl-ACPs → CO2 + 3-oxo-dodecanoyl-ACPs + Acyl-carrier protein  (chloroplast)
   Genes: KAI7840744.1 or KAI7840743.1

16. (R)-3-hydroxydodecanoyl-[acp] reductase;(R)-3-hydroxydodecanoyl-[acyl-carrier-protein]:NADP+ oxidoreductase;3-oxododecanoyl-[acyl-carrier protein] reductase_chloroplast, EC 1.1.1.100
   H+ + NADPH + 3-oxo-dodecanoyl-ACPs → NADP+ + R-3-hydroxydodecanoyl-ACPs  (chloroplast)
   Genes: KAI7836863.1 or KAI7842249.1

17. (R)-3-hydroxydodecanoyl-[acp] dehydratase;(3R)-3-hydroxydodecanoyl-[acyl-carrier protein] dehydratase;(3R)-3-hydroxydodecanoyl dehydratase;(3R)-3-hydroxydodecanoyl-[acp] dehydratase;(R)3-hydroxydodecanoyl-[acp]-[acyl-carrier protein]hydro-lyase (trans-dodeca-2-enoyl-[acyl-carrier-protein]-forming), EC 4.2.1.59
   R-3-hydroxydodecanoyl-ACPs → Dodec-2-enoyl-ACPs + H2O  (chloroplast)
   Genes: KAI7835759.1

18. dodecanoyl-[acp] reductase;dodeconyl-[acp] reductase;dodecanoyl-[acyl-carrier-protein] reductase, EC 1.3.1.9
   Dodec-2-enoyl-ACPs + H+ + NADH → NAD+ + Dodecanoyl-ACPs  (chloroplast)
   Genes: KAI7843055.1

19. a dodecanoyl-[acp]:malonyl-[acyl-carrier protein] C-acyltransferase (decarboxylating);3-oxo-meristoyl-[acp] synthase;beta-ketomeristoyl-[acp] synthase, EC 2.3.1.41, 2.3.1.179
   H+ + Malonyl-[acyl-carrier protein] + Dodecanoyl-ACPs → CO2 + Acyl-carrier protein + 3-oxo-myristoyl-ACPs  (chloroplast)
   Genes: KAI7840744.1 or KAI7840743.1

20. (R)-3-hydroxymyristoyl-[acp] reductase;(R)-3-hydroxymyristoyl-[acyl-carrier-protein]:NADP+ oxidoreductase;3-oxotetradecanoyl-[acyl-carrier protein] reductase_chloroplast, EC 1.1.1.100
   H+ + NADPH + 3-oxo-myristoyl-ACPs → NADP+ + R-3-hydroxymyristoyl-ACPs  (chloroplast)
   Genes: KAI7836863.1 or KAI7842249.1

21. (R)3-hydroxymyristoyl-[acp]-[acyl-carrier protein]hydro-lyase (trans-tetradeca-2-enoyl-[acyl-carrier-protein]-forming);(3R)-3-hydroxytetradecanoyl-[acp] dehydratase;(R)-3-hydroxymyristoyl-[acp] dehydratase;(3R)-3-hydroxymyristoyl-[acyl-carrier protein] dehydratase, EC 4.2.1.59
   R-3-hydroxymyristoyl-ACPs → Tetradec-2-enoyl-ACPs + H2O  (chloroplast)
   Genes: KAI7835759.1

22. myristoyl-[acp] reductase;myristoyl-[acyl-carrier-protein] reductase, EC 1.3.1.9
   Tetradec-2-enoyl-ACPs + H+ + NADH → Myristoyl-ACPs + NAD+  (chloroplast)
   Genes: KAI7843055.1

23. beta-ketopalmityl-[acp] synthase;myristoyl-[acyl-carrier protein]:malonyl-[acyl-carrier protein] C-acyltransferase (decarboxylating);3-oxo-palmitoyl-[acp] synthase, EC 2.3.1.179, 2.3.1.41
   Myristoyl-ACPs + H+ + Malonyl-[acyl-carrier protein] → 3-oxo-palmitoyl-ACPs + CO2 + Acyl-carrier protein  (chloroplast)
   Genes: KAI7840744.1 or KAI7840743.1

24. (R)-3-hydroxypalmitoyl-[acyl-carrier-protein]:NADP+ oxidoreductase;(R)-3-hydroxypalmitoyl-[acp] reductase_chloroplast, EC 1.1.1.100
   3-oxo-palmitoyl-ACPs + H+ + NADPH → NADP+ + R-3-Hydroxypalmitoyl-ACPs  (chloroplast)
   Genes: KAI7836863.1 or KAI7842249.1

25. 3-hydroxypalmitoyl-[acp] dehydratase;(3R)-3-hydroxypalmitoyl-[acyl-carrier protein] dehydratase, EC 4.2.1.59
   R-3-Hydroxypalmitoyl-ACPs → 2-Hexadecenoyl-ACPs + H2O  (chloroplast)
   Genes: KAI7835759.1

26. palmitoyl-[acp] reductase;palmitoyl-[acyl-carrier-protein] reductase, EC 1.3.1.9
   2-Hexadecenoyl-ACPs + H+ + NADH → NAD+ + Palmitoyl-ACPs  (chloroplast)
   Genes: KAI7843055.1

27. acetoacetyl-[acp] reductase;acetoacyl-[acp] reductase;acetoacetyl-[acyl-carrier-protein]:NADPH+ oxidoreductase;acetoacetyl-[acyl-carrier protein] reductase, EC 1.1.1.100
   Acetoacetyl-ACPs + H+ + NADPH → NADP+ + Beta-3-hydroxybutyryl-ACPs  (mitochondrion)
   Genes: KAI7836863.1 or KAI7842249.1

28. palmitate:CoA ligase (AMP-forming);palmitate-CoA ligase, EC 6.2.1.3
   coenzyme A + palmitate + ATP → AMP + diphosphate + palmitoyl-CoA  (cytoplasm)
   Genes: KAI7835839.1 or KAI7841264.1 or KAI7842010.1 or KAI7842011.1 or KAI7842012.1 or KAI7842469.1 or KAI7845744.1 or KAI7845921.1

29. RXN-9549_mitochondrion, EC 3.1.2.14
   H2O + Palmitoyl-ACPs → H+ + Acyl-carrier protein + palmitate  (mitochondrion)
   Genes: (KAI7835373.1 and KAI7839836.1 and KAI7841988.1) or KAI7844434.1